O-Antigen nucleotide sugar biosynthesis - Weissella confusa
KEGG pathway wcf00541
Organism: Weissella confusa (Prokaryotes > Bacteria > Bacilli > Weissella)
Genes are placed on KEGG's reference pathway by orthology. The organism may not use every step.
Class: Metabolism > Glycan biosynthesis and metabolism

Reactions:
UDP-N-acetyl-alpha-D-glucosamine <=> UDP-N-acetyl-D-mannosamine (R00420, EC 5.1.3.14). Catalysed by UDP-N-acetylglucosamine 2-epimerase (non-hydrolysing): C6P13_04255.
D-Glucose 1-phosphate <=> UDP-glucose. UTP + D-Glucose 1-phosphate <=> Diphosphate + UDP-glucose (R00289, EC 2.7.7.9). Catalysed by UTP--glucose-1-phosphate uridylyltransferase: galU (C6P13_08005).
N-Acetyl-alpha-D-glucosamine 1-phosphate => UDP-N-acetyl-alpha-D-glucosamine. UTP + N-Acetyl-alpha-D-glucosamine 1-phosphate <=> Diphosphate + UDP-N-acetyl-alpha-D-glucosamine (R00416, EC 2.7.7.23). Catalysed by bifunctional UDP-N-acetylglucosamine pyrophosphorylase / glucosamine-1-phosphate N-acetyltransferase: glmU (C6P13_09445).

Other genes on the map:
galE (C6P13_01435): UDP-glucose 4-epimerase GalE [K01784; EC 5.1.3.2]
glf (C6P13_06680): UDP-galactopyranose mutase [K01854; EC 5.4.99.9]
manA (C6P13_01140): mannose-6-phosphate isomerase, class I [K01809; EC 5.3.1.8]
